MapMan bin: Carbohydrate metabolism > starch metabolism > degradation > hydrolysis and phosphorolysis
Species: Marchantia polymorpha
Database: MapMan bin assignment (PLAZA 5.0)
Identifier: 3.2.3.3
Parent bin: Carbohydrate metabolism > starch metabolism > degradation
Child terms with annotated genes: Carbohydrate metabolism > starch metabolism > degradation > hydrolysis and phosphorolysis > amylase activities (10); Carbohydrate metabolism > starch metabolism > degradation > hydrolysis and phosphorolysis > starch-debranching activities (2); Carbohydrate metabolism > starch metabolism > degradation > hydrolysis and phosphorolysis > plastidial glucanotransferase (DPE1) (1); Carbohydrate metabolism > starch metabolism > degradation > hydrolysis and phosphorolysis > plastidial alpha-glucan phosphorylase (1)

Carbohydrate metabolism > starch metabolism > degradation > hydrolysis and phosphorolysis > amylase activities (10):
Mapoly0008s0172 Mapoly0020s0005 Mapoly0024s0059 Mapoly0033s0036 Mapoly0040s0003 Mapoly0043s0083 Mapoly0043s0084 Mapoly0061s0041 Mapoly0147s0005 Mapoly0285s0001

Carbohydrate metabolism > starch metabolism > degradation > hydrolysis and phosphorolysis > starch-debranching activities (2):
Mapoly0043s0011, Mapoly0118s0006

Carbohydrate metabolism > starch metabolism > degradation > hydrolysis and phosphorolysis > plastidial glucanotransferase (DPE1) (1):
Mapoly0007s0077

Carbohydrate metabolism > starch metabolism > degradation > hydrolysis and phosphorolysis > plastidial alpha-glucan phosphorylase (1):
- Mapoly0096s0051
